Cyanoamino acid metabolism - Helcococcus ovis
KEGG pathway hov00460
Organism: Helcococcus ovis (Prokaryotes > Bacteria > other Bacillota > Helcococcus)
Derived from the reference map by orthology, which does not show that the pathway is active here.
Class: Metabolism > Metabolism of other amino acids

## Reactions
* L-Aspartate => L-Asparagine. ATP + L-Aspartate + Ammonia <=> AMP + Diphosphate + L-Asparagine (R00483, EC 6.3.1.1). Catalysed by aspartate--ammonia ligase: asnA (EQF90_006250).
* Glycine <=> L-Serine. 5,10-Methylenetetrahydrofolate + Glycine + H2O <=> Tetrahydrofolate + L-Serine (R00945, EC 2.1.2.1). Catalysed by glycine hydroxymethyltransferase: EQF90_003805.
